Protein biosynthesis > ribosome biogenesis > small ribosomal subunit (SSU) > SSU processome > pre-40S ribosomal subunit nuclear assembly > UtpA module > assembly factor (SWA1)
Schrenkiella parvula, MapMan bin assignment (PLAZA 5.0)

Identifier: 17.1.3.2.1.2.3
Parent bin: Protein biosynthesis > ribosome biogenesis > small ribosomal subunit (SSU) > SSU processome > pre-40S ribosomal subunit nuclear assembly > UtpA module

Genes assigned to this bin (1):
- Sp4g29910
